# Gastric acid secretion - Gracilinanus agilis (agile gracile opossum)
KEGG pathway gas04971
Organism: Gracilinanus agilis (agile gracile opossum) (Eukaryotes > Animals > Mammals > Didelphimorphia)
The steps and any description are KEGG's general ones. This genome's genes are matched to them by orthology.
Class: Organismal Systems > Digestive system

Interactions and regulation (reference wiring, genes placed by orthology)
Acetylcholine activates CHRM3.
Diacylglycerol activates PLCB1 group (PLCB1, PLCB2, PLCB4, PLCB3) and PRKCA group (PRKCA, PRKCB, 123254168 [PRKCG], 123255143 [PRKCG]).
PRKCA group activates EZR by phosphorylation.
EZR binds ACTB group (ACTB, ACTG1, 123232980 [ACTB_G1], 123234757 [ACTB_G1], 123234907 [ACTB_G1], 123242607 [ACTB_G1], 123243855 [ACTB_G1], 123243954 [ACTB_G1], 123244269 [ACTB_G1], 123247581 [ACTB_G1], 123251262 [ACTB_G1]).
PLCB1 group activates D-myo-Inositol 1,4,5-trisphosphate.
D-myo-Inositol 1,4,5-trisphosphate activates ITPR1/ITPR2/ITPR3.
GAST activates CCKBR.
Calcium cation activates CALML4 group (CALML4, CALM2, CALM1, CALML6, 123242560 [CALM], 123250523 [CALM], 123256534 [CALM], 123256535 [CALM]).
CALML4 group activates CAMK2G group (CAMK2G, CAMK2B, CAMK2A, 123252280 [CAMK2]) and MYLK3 group (MYLK3, MYLK2, MYLK4, MYLK).
SST activates SSTR2.
SSTR2 activates GNAI3/GNAI2/GNAI1.
GNAI3/GNAI2/GNAI1 inhibits ADCY1 group (ADCY1, ADCY2, ADCY3, ADCY4, ADCY5, ADCY6, ADCY7, ADCY8, ADCY9).
ADCY1 group activates 3',5'-Cyclic AMP.
3',5'-Cyclic AMP activates PRKACA/PRKACB/123254019 [PKA].
3',5'-Cyclic AMP indirectly activates KCNE2 and KCNJ1 group (KCNJ1, KCNJ2, KCNJ10, KCNJ15, KCNJ16).
PRKACA/PRKACB/123254019 [PKA] activates EZR by phosphorylation.
Histamine activates HRH2.
HRH2 activates GNAS.
GNAS activates ADCY1 group.

Genes
MYLK3 (123235311): myosin light chain kinase 3 [K00907; EC 2.7.11.18]
MYLK2 (123235420): myosin light chain kinase 2, skeletal/cardiac muscle isoform X1 [K00907; EC 2.7.11.18]
MYLK4 (123240591): myosin light chain kinase family member 4 [K00907; EC 2.7.11.18]
MYLK (123242352): myosin light chain kinase, smooth muscle [K00907; EC 2.7.11.18]
ATP1A3 (123240805): sodium/potassium-transporting ATPase subunit alpha-3 [K01539; EC 7.2.2.13]
ATP1A1 (123244129): sodium/potassium-transporting ATPase subunit alpha-1 [K01539; EC 7.2.2.13]
123246045: sodium/potassium-transporting ATPase subunit alpha-2-like [K01539; EC 7.2.2.13]
123247014: sodium/potassium-transporting ATPase subunit alpha-2 isoform X1 [K01539; EC 7.2.2.13]
ATP1B3 (123242772): sodium/potassium-transporting ATPase subunit beta-3 [K01540]
ATP1B2 (123244947): sodium/potassium-transporting ATPase subunit beta-2 [K01540]
ATP1B1 (123245269): sodium/potassium-transporting ATPase subunit beta-1 [K01540]
ATP1B4 (123253476): protein ATP1B4 [K01540]
ATP4A (123243026): potassium-transporting ATPase alpha chain 1 [K01542; EC 7.2.2.19]
ATP4B (123239805): potassium-transporting ATPase subunit beta [K01543; EC 7.2.2.19]
CALML4 (123236129): calmodulin-like protein 4 isoform X1 [K02183]
CALM2 (123236850): calmodulin-2 [K02183]
CALM1 (123237842): calmodulin-1 isoform X1 [K02183]
123242560: calmodulin-alpha-like [K02183]
CALML6 (123243054): calmodulin-like protein 6 [K02183]
123250523: calmodulin-alpha-like [K02183]
123256534: calmodulin-1-like [K02183]
123256535: calmodulin-1-like [K02183]
PRKCA (123245333): protein kinase C alpha type isoform X1 [K02677; EC 2.7.11.13]
CHRM3 (123245484): muscarinic acetylcholine receptor M3 [K04131]
HRH2 (123235506): histamine H2 receptor [K04150]
CCKBR (123238636): gastrin/cholecystokinin type B receptor [K04195]
SSTR2 (123247052): somatostatin receptor 2 [K04218]
PRKACA (123232104): cAMP-dependent protein kinase catalytic subunit alpha [K04345; EC 2.7.11.11]
PRKACB (123247653): cAMP-dependent protein kinase catalytic subunit beta isoform X1 [K04345; EC 2.7.11.11]
123254019: cAMP-dependent protein kinase catalytic subunit alpha [K04345; EC 2.7.11.11]
CAMK2G (123232945): calcium/calmodulin-dependent protein kinase type II subunit gamma isoform X1 [K04515; EC 2.7.11.17]
CAMK2B (123233534): calcium/calmodulin-dependent protein kinase type II subunit beta [K04515; EC 2.7.11.17]
CAMK2A (123237530): calcium/calmodulin-dependent protein kinase type II subunit alpha isoform X1 [K04515; EC 2.7.11.17]
123252280: calcium/calmodulin-dependent protein kinase type II subunit delta [K04515; EC 2.7.11.17]
GNAI3 (123244023): guanine nucleotide-binding protein G(i) subunit alpha-3 [K04630]
GNAI2 (123248059): guanine nucleotide-binding protein G(i) subunit alpha-2 [K04630]
GNAI1 (123250482): guanine nucleotide-binding protein G(i) subunit alpha-1 [K04630]
GNAS (123237154): guanine nucleotide-binding protein G(s) subunit alpha isoform X1 [K04632]
KCNE2 (123239596): potassium voltage-gated channel subfamily E member 2 [K04896]
KCNK2 (123244892): potassium channel subfamily K member 2 isoform X1 [K04913]
KCNK10 (123235892): potassium channel subfamily K member 10 [K04920]
ITPR1 (123247136): inositol 1,4,5-trisphosphate receptor type 1 [K04958]
ITPR2 (123250011): inositol 1,4,5-trisphosphate receptor type 2 [K04959]
ITPR3 (123246373): inositol 1,4,5-trisphosphate receptor type 3 [K04960]
KCNJ1 (123240632): ATP-sensitive inward rectifier potassium channel 1 [K04995]
KCNJ2 (123244003): inward rectifier potassium channel 2 [K04996]
KCNJ10 (123255303): ATP-sensitive inward rectifier potassium channel 10 [K05003]
KCNJ15 (123242495): ATP-sensitive inward rectifier potassium channel 15 [K05008]
KCNJ16 (123245030): inward rectifier potassium channel 16 [K05009]
CFTR (123249455): LOW QUALITY PROTEIN: cystic fibrosis transmembrane conductance regulator [K05031; EC 5.6.1.6]
SST (123240235): somatostatin [K05237]
123232980: actin, cytoplasmic type 5 [K05692]
ACTB (123233915): actin, cytoplasmic 1 [K05692]
123234757: actin, cytoplasmic 1-like isoform X1 [K05692]
123234907: actin, cytoplasmic 1-like [K05692]
123242607: actin, cytoplasmic 2-like isoform X1 [K05692]
123243855: actin, cytoplasmic 2-like isoform X1 [K05692]
123243954: actin, cytoplasmic 2 isoform X1 [K05692]
123244269: actin, cytoplasmic 1-like isoform X1 [K05692]
ACTG1 (123244479): actin, cytoplasmic 2 [K05692]
123247581: actin, cytoplasmic 1-like isoform X1 [K05692]
123251262: LOW QUALITY PROTEIN: actin-like [K05692]
SLC9A1 (123240388): sodium/hydrogen exchanger 1 isoform X1 [K05742]
PLCB1 (123233371): 1-phosphatidylinositol 4,5-bisphosphate phosphodiesterase beta-1 [K05858; EC 3.1.4.11]
PLCB2 (123234085): 1-phosphatidylinositol 4,5-bisphosphate phosphodiesterase beta-2 [K05858; EC 3.1.4.11]
PLCB4 (123236899): 1-phosphatidylinositol 4,5-bisphosphate phosphodiesterase beta-4 isoform X1 [K05858; EC 3.1.4.11]
PLCB3 (123252777): 1-phosphatidylinositol 4,5-bisphosphate phosphodiesterase beta-3 [K05858; EC 3.1.4.11]
EZR (123243729): ezrin [K08007]
ADCY1 (123247570): adenylate cyclase type 1 [K08041; EC 4.6.1.1]
ADCY2 (123252650): adenylate cyclase type 2 [K08042; EC 4.6.1.1]
ADCY3 (123235004): adenylate cyclase type 3 isoform X1 [K08043; EC 4.6.1.1]
ADCY4 (123237960): adenylate cyclase type 4 [K08044; EC 4.6.1.1]
ADCY5 (123242354): adenylate cyclase type 5 isoform X1 [K08045; EC 4.6.1.1]
ADCY6 (123250524): adenylate cyclase type 6 [K08046; EC 4.6.1.1]
ADCY7 (123233664): adenylate cyclase type 7 [K08047; EC 4.6.1.1]
ADCY8 (123241596): adenylate cyclase type 8 [K08048; EC 4.6.1.1]
ADCY9 (123231736): adenylate cyclase type 9 isoform X1 [K08049; EC 4.6.1.1]
GAST (123247193): gastrin [K13768]
SLC4A2 (123250550): anion exchange protein 2 isoform X1 [K13855]
SLC9A4 (123239748): sodium\/hydrogen exchanger 4 [K13961]
SLC26A7 (123240668): anion exchange transporter [K13962]
123231640: carbonic anhydrase 2-like [K18245; EC 4.2.1.1]
123242877: carbonic anhydrase 2-like [K18245; EC 4.2.1.1]
123249967: carbonic anhydrase 2-like [K18245; EC 4.2.1.1]
PRKCB (123231861): protein kinase C beta type isoform X1 [K19662; EC 2.7.11.13]
123254168: protein kinase C gamma type-like [K19663; EC 2.7.11.13]
123255143: protein kinase C gamma type-like [K19663; EC 2.7.11.13]
